Organism: Gimesia panareensis. Proteins placed by automatic annotation (unreviewed entries).

Sub-pathway: L-homocysteine from S-adenosyl-L-homocysteine
Step 1 of 1: adenosylhomocysteinase (EC 3.13.2.1). Genes: ahcY (Enr10x_61080, A0A517QGI4)
  S-adenosyl-L-homocysteine + H2O = L-homocysteine + adenosine [RHEA:21708]

Pathway: L-homocysteine biosynthesis (amino-acid biosynthesis) in Gimesia panareensis.
